Organism: Streptomyces prasinopilosus. Proteins placed by automatic annotation (unreviewed entries).

Member: phosphatidylglycerol--prolipoprotein diacylglyceryl transferase (EC 2.5.1.145). Genes: lgt (SAMN05216505_101936, A0A1G6K3A0)
  L-cysteinyl-[prolipoprotein] + a 1,2-diacyl-sn-glycero-3-phospho-(1'-sn-glycerol) = an S-1,2-diacyl-sn-glyceryl-L-cysteinyl-[prolipoprotein] + sn-glycerol 1-phosphate + H(+) [RHEA:56712]

Pathway: lipoprotein biosynthesis (diacylglyceryl transfer) (protein modification) in Streptomyces prasinopilosus.
